Phosphatidylglycerol biosynthesis in Chimaeribacter arupi

Class: Phospholipid metabolism. Proteins placed by automatic annotation (unreviewed entries).

Sub-pathway: phosphatidylglycerol from CDP-diacylglycerol
Step 1 of 2: CDP-diacylglycerol--glycerol-3-phosphate 1-phosphatidyltransferase (EC 2.7.8.5). Genes: pgsA (CYR34_02045, A0A2N5ETK6)
  a CDP-1,2-diacyl-sn-glycerol + sn-glycerol 3-phosphate = a 1,2-diacyl-sn-glycero-3-phospho-(1'-sn-glycero-3'-phosphate) + CMP + H(+) [RHEA:12593]
Step 2 of 2: phosphatidylglycerophosphatase (EC 3.1.3.27). Genes: CYR34_06645 (A0A2N5EQV1)
  a 1,2-diacyl-sn-glycero-3-phospho-(1'-sn-glycero-3'-phosphate) + H2O = a 1,2-diacyl-sn-glycero-3-phospho-(1'-sn-glycerol) + phosphate [RHEA:33751]
